Organism: Paraburkholderia susongensis. Proteins placed by automatic annotation (unreviewed entries).

Other members. Genes: efp (SAMN06265784_101764, A0A1X7IJG1)

Pathway: polypeptide chain elongation (protein biosynthesis) in Paraburkholderia susongensis.
